# Polyketide sugar unit biosynthesis - Plantactinospora sp. BB1
KEGG pathway plat00523
Organism: Plantactinospora sp. BB1 (Prokaryotes > Bacteria > Actinomycetota > Plantactinospora)
Derived from the reference map by orthology, which does not show that the pathway is active here.
Class: Metabolism > Metabolism of terpenoids and polyketides

[dTDP-L-Rha biosynthesis, Glc-1P => dTDP-L-Rha (module M00793, complete in this genome)]
Step 1: D-Glucose 1-phosphate => dTDP-glucose. dTTP + D-Glucose 1-phosphate <=> Diphosphate + dTDP-glucose (R02328, EC 2.7.7.24). Catalysed by glucose-1-phosphate thymidylyltransferase: rfbA (C6W10_18450).
Step 2: dTDP-glucose => dTDP-4-oxo-6-deoxy-D-glucose. dTDP-glucose <=> dTDP-4-oxo-6-deoxy-D-glucose + H2O (R06513, EC 4.2.1.46). Catalysed by dTDP-glucose 4,6-dehydratase: rfbB (C6W10_18455), C6W10_30625.
Step 3: dTDP-4-oxo-6-deoxy-D-glucose <=> dTDP-4-dehydro-beta-L-rhamnose (R06514, EC 5.1.3.13). Catalysed by dTDP-4-dehydrorhamnose 3,5-epimerase: C6W10_29850.
Step 4: dTDP-4-dehydro-beta-L-rhamnose => dTDP-L-rhamnose. dTDP-L-rhamnose + NADP+ <=> dTDP-4-dehydro-beta-L-rhamnose + NADPH + H+ (R02777, EC 1.1.1.133). Catalysed by dTDP-4-dehydrorhamnose reductase: rfbD (C6W10_18460).

[Further reactions]
dTDP-3,4-dioxo-2,6-dideoxy-D-glucose => dTDP-4-oxo-2,6-dideoxy-D-allose. dTDP-3,4-dioxo-2,6-dideoxy-D-glucose + NADPH + H+ <=> dTDP-4-oxo-2,6-dideoxy-D-allose + NADP+ (R11051, EC 1.1.1.-). Catalysed by NDP-hexose C3-ketoreductase / dTDP-4-oxo-2-deoxy-alpha-D-pentos-2-ene 2,3-reductase: C6W10_23315, C6W10_29175.
dTDP-3-oxo-4,6-dideoxy-D-glucose => dTDP-3-amino-3,4,6-trideoxy-D-glucose. dTDP-3-oxo-4,6-dideoxy-D-glucose + L-Glutamate <=> dTDP-3-amino-3,4,6-trideoxy-D-glucose + 2-Oxoglutarate (R06426, EC 2.6.1.106). Catalysed by dTDP-3-amino-3,4,6-trideoxy-alpha-D-glucose transaminase: C6W10_35925.
dTDP-4-oxo-2-deoxy-alpha-D-pentos-2-ene => dTDP-4-oxo-2-deoxy-beta-L-xylose. dTDP-4-oxo-2-deoxy-alpha-D-pentos-2-ene + NADPH + H+ <=> dTDP-4-oxo-2-deoxy-beta-L-xylose + NADP+ (R11474, EC 1.1.1.-). Catalysed by NDP-hexose C3-ketoreductase / dTDP-4-oxo-2-deoxy-alpha-D-pentos-2-ene 2,3-reductase: C6W10_23315, C6W10_29175.

[Modules complete in this genome]
dTDP-L-Rha biosynthesis, Glc-1P => dTDP-L-Rha (M00793)
